Organism: Trinickia caryophylli. Proteins placed by automatic annotation (unreviewed entries).

Sub-pathway: glycolate from 2-phosphoglycolate
Step 1 of 1: phosphoglycolate phosphatase (EC 3.1.3.18). Genes: SAMN06295900_10711 (A0A1X7F134)
  2-phosphoglycolate + H2O = glycolate + phosphate [RHEA:14369]

Pathway: glycolate biosynthesis (organic acid metabolism) in Trinickia caryophylli.
